Glycerophospholipid metabolism in Pseudonocardia cypriaca

Class: Membrane lipid metabolism. Proteins placed by automatic annotation (unreviewed entries).

Member: glycerol-3-phosphate dehydrogenase [NAD(P)(+)] (EC 1.1.1.94); glycerol-3-phosphate dehydrogenase (NAD(+)) (EC 1.1.1.8). Genes: gpsA (FB388_0417, A0A543GAF7)
  sn-glycerol 3-phosphate + NAD(+) = dihydroxyacetone phosphate + NADH + H(+) [RHEA:11092]
  sn-glycerol 3-phosphate + NADP(+) = dihydroxyacetone phosphate + NADPH + H(+) [RHEA:11096]
